One subsystem of iMM1865 (Mouse-GEM), a genome-scale metabolic model of Mus musculus: 5 reactions and 7 genes.

1. Beta-glucuronidase, lysosomal
   H2O + Hyaluronan => D-Glucuronate + Hyaluronan Degradation Product 1  (lysosome)
   Genes: Gusb or Hyal3

2. Beta-N-acetylhexosaminidase, lysosomal
   H2O + Hyaluronan Degradation Product 1 => N-Acetyl-D-Glucosamine + Hyaluronan Biosynthesis, Precursor 1  (lysosome)
   Genes: (Hexa and Hexb) or Hexa or Hexb

3. Beta-glucuronidase, lysosomal
   2 H2O + Hyaluronan Biosynthesis, Precursor 1 => N-Acetyl-D-Glucosamine + D-Glucuronate  (lysosome)
   Genes: Gusb

4. Hyaluronan synthase
   Uridine-5'-Diphosphate-N-Acetyl-Alpha-D-Glucosamine [cytoplasm] + Uridine-5'-Diphosphate-Glucuronate [cytoplasm] => 2 H+ [cytoplasm] + 2 Uridine Diphosphate [cytoplasm] + Hyaluronan Biosynthesis, Precursor 1 [extracellular]
   Genes: Has3 or Has1 or Has2

5. Hyaluronan synthase
   Hyaluronan Biosynthesis, Precursor 1 [extracellular] + Uridine-5'-Diphosphate-N-Acetyl-Alpha-D-Glucosamine [cytoplasm] + Uridine-5'-Diphosphate-Glucuronate [cytoplasm] => 2 H+ [cytoplasm] + 2 Uridine Diphosphate [cytoplasm] + Hyaluronan [extracellular]
   Genes: Has3 or Has1 or Has2

Subsystem: Hyaluronan metabolism